One subsystem of EMBL GEMs Friedmanniella luteola DSM 21741, a genome-scale metabolic model of Friedmanniella luteola DSM 21741: 3 reactions and 3 genes.
The model file names no subsystems; reactions are grouped by the subsystem or pathway that their identifiers have in BiGG, VMH, KEGG or MetaCyc, so a group may be only a fragment of its pathway.

1. Menaquinone:FAD oxidoreductase
   FADH2 + Menaquinone 8 → FAD + Menaquinol 8  (cytosol)
   Genes: WP_091413056.1 and WP_091413057.1 and WP_091415377.1

2. Ferredoxin NADPH linked hydrogenase
   2 H2 + NADP+ + Ferredoxin (oxidized form 4:2) ⇌ 3 H+ + NADPH + Ferredoxin (reduced form 4:2)  (cytosol)

3. NAD:FAD oxidoreductase
   FADH2 + 2 NAD+ + Ferredoxin (reduced form 4:2) ⇌ FAD + 2 NADH + Ferredoxin (oxidized form 4:2)  (cytosol)
   Genes: WP_091413056.1 and WP_091413057.1

Genes: WP_091413056.1, WP_091413057.1, WP_091415377.1

Subsystem: Energy Metabolism